Pathway: Oxidative phosphorylation - Streptococcus oriscaviae
KEGG pathway sos00190
Organism: Streptococcus oriscaviae (Prokaryotes > Bacteria > Bacilli > Streptococcus)
Projected from a reference pathway through KEGG orthologs, so not all of it need apply to this organism.
Class: Metabolism > Energy metabolism

Genes
  INT76_09650: NAD(P)/FAD-dependent oxidoreductase [K03885; EC 1.6.5.9]
  atpA (INT76_02575): F0F1 ATP synthase subunit alpha [K02111; EC 7.1.2.2, 7.2.2.1]
  atpD (INT76_02565): F0F1 ATP synthase subunit beta [K02112; EC 7.1.2.2, 7.2.2.1]
  INT76_02570: F0F1 ATP synthase subunit gamma [K02115]
  INT76_02580: F0F1 ATP synthase subunit delta [K02113]
  INT76_02560: F0F1 ATP synthase subunit epsilon [K02114]
  atpB (INT76_02590): F0F1 ATP synthase subunit [K02108]
  atpF (INT76_02585): F0F1 ATP synthase subunit [K02109]
  INT76_02595: F0F1 ATP synthase subunit

Modules complete in this genome
  F-type ATPase, prokaryotes and chloroplasts (M00157)
